# Protein translocation > nucleus > nucleocytoplasmic transport > nuclear pore complex (NPC) > outer ring > scaffold nucleoporin (NUP75/85)

Organism: Brachypodium distachyon
Source: MapMan bin assignment (PLAZA 5.0)

Genes assigned to this bin (1):
- LOC100830016 (nuclear pore complex protein NUP85)

Identifier: 23.5.1.1.1.5
Parent bin: Protein translocation > nucleus > nucleocytoplasmic transport > nuclear pore complex (NPC) > outer ring
